Receptor: LRRTM1
Organism: Macaca mulatta

Ligands in cell-cell communication lists:
NRXN1: listed by ConnectomeDB2025; inferred from the human pair; PMID 20519524